Non-phosphorylated Entner-Doudoroff pathway in Taylorella asinigenitalis MCE3

Genome GCF_000226625.1 (Betaproteobacteria); 1 of 11 orthologous groups present.

- Gdh, Glucose 1-dehydrogenase (COG1063; EC 1.1.1.47): TASI_RS01400 (WP_014110967.1, 364 aa)
Not found in this genome: Gld (COG2303), Gnl (COG3386), GntK (COG3265), GntF (COG1070), Gad (COG4948), CutA (COG1529), CutB (COG1319), CutC (COG2080), GckA (COG2379), GarK (COG1929)
